# Predicted complex GNB1L-MYNN
Organism: Homo sapiens
Complex Portal accession: CPX-20252

Components:
GNB1L (Guanine nucleotide-binding protein subunit beta-like protein 1, UniProt Q9BYB4)
MYNN (Myoneurin, UniProt Q9NPC7)

hu.MAP: huMAP3_04761.1
Evidence: machine learning method evidence used in automatic assertion (ECO:0008004)